A KEGG organism pathway
Organism: Camelus bactrianus (Bactrian camel) (Eukaryotes > Animals > Mammals > Artiodactyla) (part 2 of 2)
Genes are placed on KEGG's reference pathway by orthology. The organism may not use every step.

[Genes]
- COXFA4L2 (105062119): NADH dehydrogenase [ubiquinone] 1 alpha subcomplex subunit 4-like 2 [K03948]
- COXFA4 (105082524): cytochrome c oxidase subunit NDUFA4 [K03948]
- NDUFA5 (105063126): NADH dehydrogenase [ubiquinone] 1 alpha subcomplex subunit 5 [K03949]
- NDUFA6 (105073054): NADH dehydrogenase [ubiquinone] 1 alpha subcomplex subunit 6 [K03950]
- NDUFA7 (105078298): NADH dehydrogenase [ubiquinone] 1 alpha subcomplex subunit 7 isoform X1 [K03951]
- NDUFA8 (105069944): NADH dehydrogenase [ubiquinone] 1 alpha subcomplex subunit 8 [K03952]
- NDUFA9 (105076602): NADH dehydrogenase [ubiquinone] 1 alpha subcomplex subunit 9, mitochondrial [K03953]
- NDUFA10 (105063542): NADH dehydrogenase [ubiquinone] 1 alpha subcomplex subunit 10, mitochondrial [K03954]
- NDUFAB1 (105073674): acyl carrier protein, mitochondrial [K03955]
- NDUFA11 (105078246): NADH dehydrogenase [ubiquinone] 1 alpha subcomplex subunit 11 [K03956]
- NDUFB1 (105079871): NADH dehydrogenase [ubiquinone] 1 beta subcomplex subunit 1 [K03957]
- NDUFB2 (105063021): NADH dehydrogenase [ubiquinone] 1 beta subcomplex subunit 2, mitochondrial [K03958]
- NDUFB3 (105082303): NADH dehydrogenase [ubiquinone] 1 beta subcomplex subunit 3 [K03959]
- NDUFB4 (105081602): NADH dehydrogenase [ubiquinone] 1 beta subcomplex subunit 4 [K03960]
- NDUFB5 (105063321): NADH dehydrogenase [ubiquinone] 1 beta subcomplex subunit 5, mitochondrial [K03961]
- NDUFB6 (105078738): NADH dehydrogenase [ubiquinone] 1 beta subcomplex subunit 6 [K03962]
- NDUFB7 (105068291): NADH dehydrogenase [ubiquinone] 1 beta subcomplex subunit 7 [K03963]
- NDUFB8 (105081740): NADH dehydrogenase [ubiquinone] 1 beta subcomplex subunit 8, mitochondrial [K03964]
- NDUFB9 (105082930): NADH dehydrogenase [ubiquinone] 1 beta subcomplex subunit 9 [K03965]
- NDUFB10 (105064864): NADH dehydrogenase [ubiquinone] 1 beta subcomplex subunit 10 [K03966]
- NDUFC1 (105068700): NADH dehydrogenase [ubiquinone] 1 subunit C1, mitochondrial [K03967]
- NDUFC2 (105083557): NADH dehydrogenase [ubiquinone] 1 subunit C2 [K03968]
- CHRM1 (105070152): muscarinic acetylcholine receptor M1 [K04129]
- CHRM3 (105075650): muscarinic acetylcholine receptor M3 [K04131]
- CHRM5 (105076863): muscarinic acetylcholine receptor M5 [K04133]
- GPR37 (105063120): prosaposin receptor GPR37 [K04243]
- PPP3CA (105067906): serine/threonine-protein phosphatase 2B catalytic subunit alpha isoform [K04348; EC 3.1.3.16]
- PPP3CC (105068979): serine/threonine-protein phosphatase 2B catalytic subunit gamma isoform isoform X1 [K04348; EC 3.1.3.16]
- PPP3CB (105075369): serine/threonine-protein phosphatase 2B catalytic subunit beta isoform isoform X1 [K04348; EC 3.1.3.16]
- BDNF (105076551): brain-derived neurotrophic factor isoform X1 [K04355]
- BRAF (105063019): serine/threonine-protein kinase B-raf [K04365; EC 2.7.11.1]
- RAF1 (105067475): RAF proto-oncogene serine/threonine-protein kinase isoform X1 [K04366; EC 2.7.11.1]
- MAP2K1 (105069422): dual specificity mitogen-activated protein kinase kinase 1 [K04368; EC 2.7.12.2]
- MAP2K2 (105078209): dual specificity mitogen-activated protein kinase kinase 2 [K04369; EC 2.7.12.2]
- MAPK1 (105069349): mitogen-activated protein kinase 1 [K04371; EC 2.7.11.24]
- MAPK3 (105082839): mitogen-activated protein kinase 3 [K04371; EC 2.7.11.24]
- ATF4 (105073101): cyclic AMP-dependent transcription factor ATF-4 [K04374]
- MAPT (105071480): microtubule-associated protein tau [K04380]
- IL1A (105072138): interleukin-1 alpha [K04383]
- AXIN2 (105063937): LOW QUALITY PROTEIN: axin-2 [K04385]
- FASLG (105070302): tumor necrosis factor ligand superfamily member 6 isoform X1 [K04389]
- FAS (105081852): tumor necrosis factor receptor superfamily member 6 isoform X1 [K04390]
- RAC1 (105077365): ras-related C3 botulinum toxin substrate 1 [K04392]
- CASP7 (105080743): caspase-7 [K04397; EC 3.4.22.60]
- CASP8 (105082299): caspase-8 isoform X1 [K04398; EC 3.4.22.61]
- CASP9 (105070945): caspase-9 [K04399; EC 3.4.22.62]
- MAP3K10 (105062853): mitogen-activated protein kinase kinase kinase 10 [K04418; EC 2.7.11.25]
- MAP3K5 (105077264): mitogen-activated protein kinase kinase kinase 5 [K04426; EC 2.7.11.25]
- MAP2K7 (105078286): dual specificity mitogen-activated protein kinase kinase 7 [K04431; EC 2.7.12.2]
- MAP2K3 (105084150): dual specificity mitogen-activated protein kinase kinase 3 [K04432; EC 2.7.12.2]
- MAP2K6 (105063918): dual specificity mitogen-activated protein kinase kinase 6 isoform X1 [K04433; EC 2.7.12.2]
- MAPK9 (105062001): mitogen-activated protein kinase 9 isoform X1 [K04440; EC 2.7.11.24]
- MAPK8 (105075609): mitogen-activated protein kinase 8 isoform X1 [K04440; EC 2.7.11.24]
- MAPK10 (105077723): mitogen-activated protein kinase 10 isoform X1 [K04440; EC 2.7.11.24]
- MAPK13 (105064175): mitogen-activated protein kinase 13 [K04441; EC 2.7.11.24]
- MAPK14 (105064176): mitogen-activated protein kinase 14 isoform X1 [K04441; EC 2.7.11.24]
- MAPK12 (105070806): mitogen-activated protein kinase 12 isoform X1 [K04441; EC 2.7.11.24]
- MAPK11 (105070807): mitogen-activated protein kinase 11 [K04441; EC 2.7.11.24]
- DDIT3 (105062127): DNA damage-inducible transcript 3 protein [K04452]
- PSEN1 (105074854): presenilin 1 [K04505; EC 3.4.23.-]
- CAMK2D (105067142): calcium/calmodulin-dependent protein kinase type II subunit delta [K04515; EC 2.7.11.17]
- CAMK2A (105074295): calcium/calmodulin-dependent protein kinase type II subunit alpha isoform X1 [K04515; EC 2.7.11.17]
- CAMK2G (105075360): calcium/calmodulin-dependent protein kinase type II subunit gamma [K04515; EC 2.7.11.17]
- CAMK2B (105080692): calcium/calmodulin-dependent protein kinase type II subunit beta [K04515; EC 2.7.11.17]
- IL1B (105072137): interleukin-1 beta [K04519]
- APP (105070278): amyloid beta A4 protein isoform X1 [K04520]
- PSEN2 (105083776): presenilin 2 [K04522; EC 3.4.23.-]
- SNCA (105080861): alpha-synuclein [K04528]
- HTT (105072567): huntingtin [K04533]
- UBE2L3 (105069353): ubiquitin-conjugating enzyme E2 L3 [K04552; EC 2.3.2.23]
- UBE2L6 (105066937): ubiquitin/ISG15-conjugating enzyme E2 L6 isoform X1 [K04553; EC 2.3.2.23]
- UBE2J2 (105071073): ubiquitin-conjugating enzyme E2 J2 [K04554; EC 2.3.2.23]
- UBE2G2 (105078004): ubiquitin-conjugating enzyme E2 G2 isoform X1 [K04555; EC 2.3.2.23]
- PRKN (105077461): E3 ubiquitin-protein ligase parkin-like [K04556; EC 2.3.2.31]
- SEPTIN5 (105070541): septin-5 [K04557]
- SNCAIP (105082062): synphilin-1 [K04558]
- HIP1 (105082716): huntingtin-interacting protein 1 isoform X1 [K04559]
- STX1A (105082727): syntaxin-1A [K04560]
- SOD1 (105070249): superoxide dismutase [Cu-Zn] [K04565; EC 1.15.1.1]
- CCS (105070310): copper chaperone for superoxide dismutase [K04569]
- BCL2L1 (105073585): bcl-2-like protein 1 [K04570]
- NEFL (105063707): neurofilament light polypeptide [K04572]
- NEFM (105063700): neurofilament medium polypeptide (neurofilament 3) [K04573]
- NEFH (105066060): neurofilament heavy polypeptide [K04574]
- ALS2 (105082293): LOW QUALITY PROTEIN: alsin [K04575]
- GRM1 (105077300): metabotropic glutamate receptor 1 isoform X1 [K04603]
- GRM5 (105083519): LOW QUALITY PROTEIN: metabotropic glutamate receptor 5 [K04604]
- GNAQ (105067298): guanine nucleotide-binding protein G(q) subunit alpha [K04634]
- IFT57 (105081537): intraflagellar transport protein 57 homolog [K04638]
- HAP1 (105079344): huntingtin-associated protein 1 [K04647]
- DCTN1 (105066983): dynactin subunit 1 isoform X1 [K04648]
- BID (105076073): BH3-interacting domain death agonist isoform X1 [K04726]
- RELA (105070689): transcription factor p65 [K04735]
- 105081153: neuronal acetylcholine receptor subunit alpha-7-like [K04809]
- CACNA1B (105073404): voltage-dependent N-type calcium channel subunit alpha-1B [K04849]
- CACNA1C (105076642): voltage-dependent L-type calcium channel subunit alpha-1C [K04850]
- CACNA1D (105079596): voltage-dependent L-type calcium channel subunit alpha-1D [K04851]
- CACNA1F (105079415): voltage-dependent L-type calcium channel subunit alpha-1F isoform X1 [K04853]
- CACNA1S (105070011): voltage-dependent L-type calcium channel subunit alpha-1S [K04857]
- ITPR1 (105074761): LOW QUALITY PROTEIN: inositol 1,4,5-trisphosphate receptor type 1 [K04958]
- ITPR2 (105062304): inositol 1,4,5-trisphosphate receptor type 2 isoform X1 [K04959]
- ITPR3 (105064212): inositol 1,4,5-trisphosphate receptor type 3 [K04960]
- RYR2 (105075121): ryanodine receptor 2 [K04962]
- RYR3 (105076866): ryanodine receptor 3 [K04963]
- TRPC3 (105067118): short transient receptor potential channel 3 isoform X1 [K04966]
- SLC6A3 (105081248): sodium-dependent dopamine transporter [K05036]
- TNFRSF1B (105071154): tumor necrosis factor receptor superfamily member 1B [K05141]
- GRIA1 (105080908): glutamate receptor 1 isoform X1 [K05197]
- GRIA2 (105069377): glutamate receptor 2 isoform X1 [K05198]
- GRIA3 (105075945): glutamate receptor 3 isoform X1 [K05199]
- GRIA4 (105062795): glutamate receptor 4 [K05200]
- GRIN1 (105073396): glutamate receptor ionotropic, NMDA 1 [K05208]
- GRIN2A (105073899): glutamate receptor ionotropic, NMDA 2A isoform X1 [K05209]
- GRIN2B (105062245): glutamate receptor ionotropic, NMDA 2B [K05210]
- GRIN2C (105065809): glutamate receptor ionotropic, NMDA 2C [K05211]
- IL6 (105079801): interleukin-6 [K05405]
- TBK1 (105081359): serine/threonine-protein kinase TBK1 isoform X1 [K05410; EC 2.7.11.10]
- CSF1 (105063662): macrophage colony-stimulating factor 1 [K05453]
- UCHL1 (105074936): ubiquitin carboxyl-terminal hydrolase isozyme L1 [K05611; EC 3.4.19.12]
- PRNP (105083017): major prion protein [K05634]
- PARK7 (105071005): protein DJ-1 [K05687; EC 3.5.1.124]
- PINK1 (105070892): serine/threonine-protein kinase PINK1, mitochondrial [K05688; EC 2.7.11.1]
- ATP2A2 (105080703): sarcoplasmic/endoplasmic reticulum calcium ATPase 2 [K05853; EC 7.2.2.10]
- ATP2A3 (105080845): sarcoplasmic/endoplasmic reticulum calcium ATPase 3 [K05853; EC 7.2.2.10]
- ATP2A1 (105082851): sarcoplasmic/endoplasmic reticulum calcium ATPase 1 isoform X1 [K05853; EC 7.2.2.10]
- PLCB3 (105070632): 1-phosphatidylinositol 4,5-bisphosphate phosphodiesterase beta-3 [K05858; EC 3.1.4.11]
- PLCB2 (105077045): 1-phosphatidylinositol 4,5-bisphosphate phosphodiesterase beta-2 [K05858; EC 3.1.4.11]
- PLCB4 (105082996): 1-phosphatidylinositol 4,5-bisphosphate phosphodiesterase beta-4 [K05858; EC 3.1.4.11]
- PLCB1 (105082997): 1-phosphatidylinositol 4,5-bisphosphate phosphodiesterase beta-1 isoform X1 [K05858; EC 3.1.4.11]
- VDAC1 (105082119): LOW QUALITY PROTEIN: voltage-dependent anion-selective channel protein 1 [K05862]
- SLC25A5 (105062990): ADP/ATP translocase 2 [K05863]
- SLC25A31 (105067103): ADP/ATP translocase 4 [K05863]
- SLC25A4 (105067679): ADP/ATP translocase 1 [K05863]
- SLC25A6 (105079514): ADP/ATP translocase 3 [K05863]
- PPID (105069381): peptidyl-prolyl cis-trans isomerase D [K05864; EC 5.2.1.8]
- MFN2 (105070960): mitofusin-2 [K06030; EC 3.6.5.-]
- ADRM1 (105068481): proteasomal ubiquitin receptor ADRM1 [K06691]
- PSMD9 (105080634): 26S proteasome non-ATPase regulatory subunit 9 [K06693]
- MTOR (105070974): serine/threonine-protein kinase mTOR [K07203; EC 2.7.11.1]
- TUBA4A (105064041): tubulin alpha-4A chain [K07374]
- 105070558: tubulin alpha-3 chain [K07374]
- 105070561: tubulin alpha-3 chain [K07374]
- TUBAL3 (105074725): tubulin alpha chain-like 3 [K07374]
- TUBA8 (105075967): tubulin alpha-8 chain isoform X1 [K07374]
- 105076201: tubulin alpha-1B chain isoform X1 [K07374]
- TUBA1C (105076202): tubulin alpha-1C chain [K07374]
- 105083466: tubulin alpha-1C chain-like [K07374]
- TUBB6 (105071442): tubulin beta-6 chain [K07375]
- TUBB1 (105071798): tubulin beta-1 chain [K07375]
- TUBB4B (105073382): tubulin beta-4B chain [K07375]
- TUBB (105074100): tubulin beta chain [K07375]
- TUBB4A (105078262): tubulin beta-4A chain [K07375]
- TUBB2A (105079775): tubulin beta-2A chain [K07375]
- 105080889: tubulin beta-3 chain-like [K07375]
- PRPH (105076204): peripherin [K07607]
- KRAS (105062297): GTPase KRas [K07827]
- NRAS (105079555): GTPase NRas [K07828]
- RAB1A (105075845): ras-related protein Rab-1A [K07874]
- RAB5A (105072592): ras-related protein Rab-5A [K07887]
- RAB8A (105082521): ras-related protein Rab-8A [K07901]
- RAB39B (105078531): ras-related protein Rab-39B [K07925]
- NOX1 (105080637): NADPH oxidase 1 [K08008]
- ULK2 (105083976): serine/threonine-protein kinase ULK2 [K08269; EC 2.7.11.1]
- ATG13 (105076463): autophagy-related protein 13 isoform X1 [K08331]
- PIK3R4 (105073866): phosphoinositide 3-kinase regulatory subunit 4 [K08333; EC 2.7.11.1]
- BECN1 (105080094): beclin-1 isoform X1 [K08334]
- BECN2 (105083568): beclin-2-like [K08334]
- HTRA2 (105078073): serine protease HTRA2, mitochondrial isoform X1 [K08669; EC 3.4.21.108]
- HSD17B10 (105081500): 3-hydroxyacyl-CoA dehydrogenase type-2 [K08683; EC 1.1.1.35, 1.1.1.178]
- 105065989: cytochrome c [K08738]
- CYCS (105079817): cytochrome c [K08738]
- UBC (105080679): polyubiquitin-C [K08770]
- UBB (105084062): polyubiquitin-B [K08770]
- LRRK2 (105081372): leucine-rich repeat serine/threonine-protein kinase 2 [K08844; EC 2.7.11.1]
- ARAF (105079376): LOW QUALITY PROTEIN: serine/threonine-protein kinase A-Raf [K08845; EC 2.7.11.1]
- ERN1 (105063967): serine/threonine-protein kinase/endoribonuclease IRE1 [K08852; EC 2.7.11.1, 3.1.26.-]
- EIF2AK3 (105072126): eukaryotic translation initiation factor 2-alpha kinase 3 isoform X1 [K08860; EC 2.7.11.1]
- CSNK1A1 (105069872): casein kinase I isoform alpha isoform X1 [K08957; EC 2.7.11.1]
- CSNK1E (105073123): LOW QUALITY PROTEIN: casein kinase I isoform epsilon [K08960; EC 2.7.11.1]
- XBP1 (105066108): LOW QUALITY PROTEIN: X-box-binding protein 1 [K09027]
- ATF6 (105068089): LOW QUALITY PROTEIN: cyclic AMP-dependent transcription factor ATF-6 alpha [K09054]
- TRAP1 (105064900): heat shock protein 75 kDa, mitochondrial [K09488]
- HSPA5 (105069906): 78 kDa glucose-regulated protein [K09490; EC 5.6.1.10]
- PPIF (105075337): peptidyl-prolyl cis-trans isomerase F, mitochondrial [K09565; EC 5.2.1.8]
- KIF5A (105062132): kinesin heavy chain isoform 5A isoform X1 [K10396; EC 5.6.1.3]
- KIF5C (105065200): kinesin heavy chain isoform 5C [K10396; EC 5.6.1.3]
- KIF5B (105071801): kinesin-1 heavy chain [K10396; EC 5.6.1.3]
- KLC3 (105062722): kinesin light chain 3 [K10407]
- KLC2 (105070292): kinesin light chain 2 [K10407]
- KLC1 (105079962): kinesin light chain 1 isoform X1 [K10407]
- KLC4 (105083796): kinesin light chain 4 [K10407]
- DNAH7 (105063973): dynein heavy chain 7, axonemal [K10408]
- DNAH17 (105065788): LOW QUALITY PROTEIN: dynein heavy chain 17, axonemal [K10408]
- DNAH5 (105070773): dynein heavy chain 5, axonemal [K10408]
- DNAH6 (105072090): dynein heavy chain 6, axonemal [K10408]
- DNAH3 (105073697): dynein heavy chain 3, axonemal [K10408]
- DNAH2 (105077579): LOW QUALITY PROTEIN: dynein heavy chain 2, axonemal [K10408]
- DNAH9 (105077598): LOW QUALITY PROTEIN: dynein heavy chain 9, axonemal [K10408]
- DNAH11 (105078612): dynein heavy chain 11, axonemal [K10408]
- DNAH12 (105079571): LOW QUALITY PROTEIN: dynein heavy chain 12, axonemal [K10408]
- DNAH1 (105080300): dynein heavy chain 1, axonemal [K10408]
- DNAH10 (105080673): dynein heavy chain 10, axonemal [K10408]
- DNAH8 (105083742): dynein heavy chain 8, axonemal isoform X1 [K10408]
- DNAH14 (105084029): LOW QUALITY PROTEIN: dynein heavy chain 14, axonemal [K10408]
- DNAI1 (105078851): dynein intermediate chain 1, axonemal [K10409]
- DNALI1 (105072797): axonemal dynein light intermediate polypeptide 1 [K10410]
- DNAL1 (105074921): dynein light chain 1, axonemal [K10411]
- DNAL4 (105073112): dynein light chain 4, axonemal [K10412]
- DCTN2 (105062131): dynactin subunit 2 isoform X1 [K10424]
- DCTN3 (105078766): dynactin subunit 3 [K10425]
- DCTN4 (105074307): dynactin subunit 4 isoform X1 [K10426]
- DCTN5 (105073672): dynactin subunit 5 [K10427]
- DCTN6 (105067627): dynactin subunit 6 [K10428]
- MAP1LC3A (105073539): microtubule-associated proteins 1A/1B light chain 3A [K10435]
- MAP1LC3B (105079449): microtubule-associated proteins 1A/1B light chain 3B [K10435]
- UBE2G1 (105080851): ubiquitin-conjugating enzyme E2 G1 [K10575; EC 2.3.2.23]
- UBE2J1 (105064120): ubiquitin-conjugating enzyme E2 J1 [K10578; EC 2.3.2.23]
- UBA7 (105080247): LOW QUALITY PROTEIN: ubiquitin-like modifier-activating enzyme 7 [K10698; EC 6.2.1.45]
- VAPB (105071963): vesicle-associated membrane protein-associated protein B/C [K10707]
- DNAI2 (105065691): dynein intermediate chain 2, axonemal isoform X1 [K11143]
- NDUFB11 (105079364): NADH dehydrogenase [ubiquinone] 1 beta subcomplex subunit 11, mitochondrial [K11351]
- NDUFA12 (105075004): NADH dehydrogenase [ubiquinone] 1 alpha subcomplex subunit 12 [K11352]
- NDUFA13 (105082612): NADH dehydrogenase [ubiquinone] 1 alpha subcomplex subunit 13 [K11353]
- TOMM40 (105062502): mitochondrial import receptor subunit TOM40 homolog [K11518]
- TOMM40L (105069556): mitochondrial import receptor subunit TOM40B [K11518]
- DERL1 (105082908): Derlin-1 [K11519]
- CDK5R1 (105071609): cyclin-dependent kinase 5 activator 1 [K11716]
- DLG4 (105077478): disks large homolog 4 isoform X1 [K11828]
- ATXN3 (105079869): ataxin-3 [K11863; EC 3.4.22.-]
- PTGS2 (105083396): prostaglandin G/H synthase 2 [K11987; EC 1.14.99.1]
- CHMP2B (105077952): charged multivesicular body protein 2b [K12192]
- TANK (105081945): TRAF family member-associated NF-kappa-B activator [K12650]
- FUS (105082775): RNA-binding protein FUS isoform X1 [K13098]
- NOS1 (105075702): nitric oxide synthase, brain [K13240; EC 1.14.13.39]
- NOS2 (105071584): nitric oxide synthase, inducible isoform X1 [K13241; EC 1.14.13.39]
- VCP (105067314): transitional endoplasmic reticulum ATPase [K13525]
- BAK1 (105064215): bcl-2 homologous antagonist/killer isoform X1 [K14021]
- SQSTM1 (105062004): sequestosome-1 [K14381]
- VDAC2 (105075349): voltage-dependent anion-selective channel protein 2 [K15040]
- VDAC3 (105071214): voltage-dependent anion-selective channel protein 3 [K15041]
- PDYN (105083054): proenkephalin-B [K15840]
- ACTR1B (105072188): beta-centractin [K16575]
- ACTR1A (105081702): alpha-centractin [K16575]
- ACTR10 (105074619): actin-related protein 10 isoform X1 [K16576]
- RB1CC1 (105081496): LOW QUALITY PROTEIN: RB1-inducible coiled-coil protein 1 [K17589]
- ZFYVE1 (105074831): zinc finger FYVE domain-containing protein 1 isoform X1 [K17603]
- ATG14 (105074603): LOW QUALITY PROTEIN: beclin 1-associated autophagy-related key regulator [K17889]
- ATG2A (105070654): autophagy-related protein 2 homolog A [K17906]
- ATG2B (105079912): autophagy-related protein 2 homolog B [K17906]
- WIPI1 (105063930): WD repeat domain phosphoinositide-interacting protein 1 [K17908]
- WIPI2 (105077502): WD repeat domain phosphoinositide-interacting protein 2 [K17908]
- AMBRA1 (105076466): LOW QUALITY PROTEIN: activating molecule in BECN1-regulated autophagy protein 1 [K17985]
- SPG11 (105076975): spatacsin [K19026]
- PRKCB (105073669): LOW QUALITY PROTEIN: protein kinase C beta type [K19662; EC 2.7.11.13]
- PRKCG (105074322): protein kinase C gamma type [K19663; EC 2.7.11.13]
- AGER (105074023): receptor for advanced glycosylation end products [K19722]
- ATG101 (105076252): autophagy-related protein 101 isoform X1 [K19730]
- OPTN (105072467): optineurin [K19946]
- SIGMAR1 (105078767): sigma non-opioid intracellular receptor 1 [K20719]
- MCU (105075383): calcium uniporter protein, mitochondrial [K20858]
- NRBF2 (105071293): nuclear receptor-binding factor 2 isoform X1 [K21246]
- MFN1 (105063315): mitofusin-1 [K21356; EC 3.6.5.-]
- ULK1 (105063754): LOW QUALITY PROTEIN: serine/threonine-protein kinase ULK1 [K21357; EC 2.7.11.1]
- CYBB (105072514): cytochrome b-245 heavy chain [K21421; EC 1.-.-.-]
- NOX4 (105083515): NADPH oxidase 4 [K21423; EC 1.6.3.-]
- FIG4 (105077114): phosphatidylinositol 3,5-bisphosphate 5-phosphatase [K22913; EC 3.1.3.-]
- TARDBP (105070979): TAR DNA-binding protein 43 [K23600]
- C9orf72 (105071262): protein C9orf72 homolog [K23609]
- WDR41 (105064355): WD repeat-containing protein 41 isoform X1 [K23610]
- SMCR8 (105083438): smith-Magenis syndrome chromosomal region candidate gene 8 protein [K23611]
- ATXN1 (105061596): ataxin-1 [K23616]
- ATXN1L (105073748): ataxin-1 [K23616]
- ATXN2 (105080602): ataxin-2 [K23625]
- ATXN2L (105082848): ataxin-2 [K23625]
- SPTBN2 (105070314): spectrin beta, non-erythrocytic 2 [K23932]

Name of this pathway: Pathways of neurodegeneration - multiple diseases - Camelus bactrianus (Bactrian camel)
KEGG pathway cbai05022
